Aromatic Compounds Degradation, B Ketoadipate pathway in Shewanella japonica KCTC 22435
Subsystem of EMBL GEMs Shewanella japonica KCTC 22435, a genome-scale metabolic model of Shewanella japonica KCTC 22435. It holds 3 reactions and 2 genes.
The model file names no subsystems; reactions are grouped by the subsystem or pathway that their identifiers have in BiGG, VMH, KEGG or MetaCyc, so a group may be only a fragment of its pathway.

1. 3-oxoadipate enol-lactone hydrolase, EC 3.1.1.24
   H2O + 5-Oxo-4,5-dihydrofuran-2-acetate -> H+ + 3-Oxoadipate  (cytosol)
   Genes: WP_080915674.1 or WP_080915842.1

2. Protocatechuate 3 4 dioxygenase, EC 1.13.11.3
   O2 + 3,4-Dihydroxybenzoate -> 2 H+ + Cis,cis-Butadiene-1,2,4-tricarboxylate  (cytosol)

3. MUCCY kt, EC 5.5.1.2
   H+ + Cis,cis-Butadiene-1,2,4-tricarboxylate -> 4-Carboxymuconolactone  (cytosol)